L-histidine degradation into L-glutamate in Microbacterium bovistercoris

Class: Amino-acid degradation. Proteins placed by automatic annotation (unreviewed entries).

Sub-pathway: N-formimidoyl-L-glutamate from L-histidine
Step 1 of 3: histidine ammonia-lyase (EC 4.3.1.3). Genes: hutH (DY023_14840, A0A371NPR3)
  L-histidine = trans-urocanate + NH4(+) [RHEA:21232]
Step 2 of 3: urocanate hydratase (EC 4.2.1.49). Genes: hutU (DY023_14845, A0A371NPR7)
  4-imidazolone-5-propanoate = trans-urocanate + H2O [RHEA:13101]
Step 3 of 3: imidazolonepropionase (EC 3.5.2.7). Genes: hutI (DY023_14850, A0A371NPS0)
  4-imidazolone-5-propanoate + H2O = N-formimidoyl-L-glutamate [RHEA:23660]
